EMBL GEMs Sinosporangium album CPCC 201354: Citric Acid Cycle
Organism: Sinosporangium album CPCC 201354
8 reactions and 15 genes.
The model file names no subsystems; reactions are grouped by the subsystem or pathway that their identifiers have in BiGG, VMH, KEGG or MetaCyc, so a group may be only a fragment of its pathway.

reaction | equation | compartment | EC | gene rule | PMID
Oxoglutarate dehydrogenase (dihydrolipoamide S-succinyltransferase) | CoA + S Succinyldihydrolipoamide → Succinyl-CoA + Dihydrolipoamide | cytosol | 2.3.1.61 | WP_093173749.1 or WP_093174576.1 | -
Succinyl-CoA synthetase (ADP-forming) | ATP + CoA + Succinate ⇌ ADP + Phosphate + Succinyl-CoA | cytosol | 6.2.1.5 | WP_093171688.1 and WP_093171689.1 | -
Fumarase | Fumarate + H2O ⇌ L-Malate | cytosol | 4.2.1.2 | WP_093170374.1 or WP_093170377.1 | -
Malate dehydrogenase | L-Malate + NAD+ ⇌ H+ + NADH + Oxaloacetate | cytosol | 1.1.1.37 | WP_093169719.1 or WP_093171677.1 or WP_093175954.1 | -
Citrate synthase | Acetyl-CoA + H2O + Oxaloacetate → Citrate + CoA + H+ | cytosol | 2.3.3.3 | WP_093171681.1 or WP_093174867.1 | -
Aconitase | Citrate ⇌ Isocitrate | cytosol | 4.2.1.3 | WP_093171373.1 | -
Isocitrate dehydrogenase (NADP) | Isocitrate + NADP+ ⇌ 2-Oxoglutarate + CO2 + NADPH | cytosol | 1.1.1.42 | WP_093171679.1 | -
2 oxoglutarate decarboxylase | 2-Oxoglutarate + H+ → CO2 + Succinic semialdehyde | cytosol | 4.1.1.71 | WP_093170029.1 or WP_093173861.1 | -